A KEGG organism pathway
Organism: Arthrobacter alpinus A3 (Prokaryotes > Bacteria > Actinomycetota > Arthrobacter)
The steps and any description are KEGG's general ones. This genome's genes are matched to them by orthology.

## Reaction sequence 1 (genes listed for only part of it)
(1) L-Glutamate => 4-Aminobutanoate. Reaction R00261. No gene is listed for this step.
(2) 4-Aminobutanoate <=> Succinate semialdehyde. 4-Aminobutanoate + 2-Oxoglutarate <=> Succinate semialdehyde + L-Glutamate (R01648, EC 2.6.1.19). Catalysed by 4-aminobutyrate aminotransferase / (S)-3-amino-2-methylpropionate transaminase / 5-aminovalerate transaminase: MB46_14145.
(3) Succinate semialdehyde => Succinate. Succinate semialdehyde + NAD+ + H2O <=> Succinate + NADH + H+ (R00713, EC 1.2.1.16). Catalysed by succinate-semialdehyde dehydrogenase / glutarate-semialdehyde dehydrogenase: MB46_02390, MB46_07095. Alternatively: Succinate semialdehyde + NADP+ + H2O <=> Succinate + NADPH + H+ (R00714, EC 1.2.1.16, 1.2.1.79). Catalysed by succinate-semialdehyde dehydrogenase / glutarate-semialdehyde dehydrogenase: MB46_02390, MB46_07095.

## Further reactions
  Acetyl-CoA <=> Acetoacetyl-CoA. 2 Acetyl-CoA <=> CoA + Acetoacetyl-CoA (R00238, EC 2.3.1.9). Catalysed by acetyl-CoA C-acetyltransferase: MB46_11905, MB46_05170, MB46_05315, MB46_13485.
  Acetoacetate <=> (R)-3-Hydroxybutanoate. (R)-3-Hydroxybutanoate + NAD+ <=> Acetoacetate + NADH + H+ (R01361, EC 1.1.1.30). Catalysed by 3-hydroxybutyrate dehydrogenase: MB46_00815.
  Acetoacetate <=> Acetoacetyl-CoA. Succinyl-CoA + Acetoacetate <=> Succinate + Acetoacetyl-CoA (R00410, EC 2.8.3.5). Catalysed by 3-oxoacid CoA-transferase subunit A: MB46_03605; 3-oxoacid CoA-transferase subunit B: MB46_03610.
  Propan-2-ol <=> Acetone. Propan-2-ol + NAD+ <=> Acetone + NADH + H+ (R10703, EC 1.1.1.-). Catalysed by alcohol dehydrogenase: MB46_06770.
  Succinate <=> Fumarate. Quinone + Succinate <=> Hydroquinone + Fumarate (R02164, EC 1.3.5.1). Catalysed by succinate dehydrogenase flavoprotein subunit: MB46_01920; succinate dehydrogenase iron-sulfur subunit: MB46_01915; succinate dehydrogenase cytochrome b subunit: MB46_01930; succinate dehydrogenase membrane anchor subunit: MB46_01925.
  Pyruvate => (S)-2-Acetolactate. (S)-2-Acetolactate + CO2 <=> 2 Pyruvate (R00226, EC 2.2.1.6). Catalysed by acetolactate synthase I/II/III large subunit: MB46_06515, MB46_10225, MB46_01165; acetolactate synthase I/III small subunit: MB46_10220.
  Crotonoyl-CoA <=> (S)-3-Hydroxybutanoyl-CoA. (S)-3-Hydroxybutanoyl-CoA <=> Crotonoyl-CoA + H2O (R03026, EC 4.2.1.150, 4.2.1.17). Catalysed by short-chain-enoyl-CoA hydratase: MB46_14470; 3-hydroxyacyl-CoA dehydrogenase / enoyl-CoA hydratase / 3-hydroxybutyryl-CoA epimerase: MB46_11900.
  (S)-3-Hydroxybutanoyl-CoA <=> Acetoacetyl-CoA. (S)-3-Hydroxybutanoyl-CoA + NAD+ <=> Acetoacetyl-CoA + NADH + H+ (R01975, EC 1.1.1.35). Catalysed by 3-hydroxyacyl-CoA dehydrogenase / enoyl-CoA hydratase / 3-hydroxybutyryl-CoA epimerase: MB46_11900.
  (S)-3-Hydroxybutanoyl-CoA <=> Acetoacetyl-CoA. (S)-3-Hydroxybutanoyl-CoA + NADP+ <=> Acetoacetyl-CoA + NADPH + H+ (R01976, EC 1.1.1.157). Catalysed by 3-hydroxybutyryl-CoA dehydrogenase: MB46_01300, MB46_14465.
  (S)-3-Hydroxybutanoyl-CoA <=> (R)-3-Hydroxybutanoyl-CoA (R03276, EC 5.1.2.3). Catalysed by 3-hydroxyacyl-CoA dehydrogenase / enoyl-CoA hydratase / 3-hydroxybutyryl-CoA epimerase: MB46_11900.
  Succinyl-CoA <=> Succinate. Succinyl-CoA + Acetate <=> Acetyl-CoA + Succinate (R10343, EC 2.8.3.18). Catalysed by succinyl-CoA:acetate CoA-transferase: MB46_01495.

This pathway is Butanoate metabolism - Arthrobacter alpinus A3.
KEGG pathway arw00650
Class: Metabolism > Carbohydrate metabolism
